Organism: Paraburkholderia ginsengisoli. Proteins placed by automatic annotation (unreviewed entries).

Sub-pathway: L-homocysteine from S-adenosyl-L-homocysteine
Step 1 of 1: adenosylhomocysteinase (EC 3.13.2.1). Genes: ahcY (I6I06_12295, A0A7T4N0M6)
  S-adenosyl-L-homocysteine + H2O = L-homocysteine + adenosine [RHEA:21708]

Pathway: L-homocysteine biosynthesis (amino-acid biosynthesis) in Paraburkholderia ginsengisoli.
